Chromatin organisation > post-translational histone modification > histone deacetylation > HD1 histone deacetylase family > class-I histone deacetylase activities
Zostera marina, MapMan bin assignment (PLAZA 5.0)

Identifier: 12.3.2.1.1
Parent bin: Chromatin organisation > post-translational histone modification > histone deacetylation > HD1 histone deacetylase family
Child terms with annotated genes: Chromatin organisation > post-translational histone modification > histone deacetylation > HD1 histone deacetylase family > class-I histone deacetylase activities > HDA9-PWR deacetylation complex (2); Chromatin organisation > post-translational histone modification > histone deacetylation > HD1 histone deacetylase family > class-I histone deacetylase activities > SNL-HDA19 histone deacetylase complex (16); Chromatin organisation > post-translational histone modification > histone deacetylation > HD1 histone deacetylase family > class-I histone deacetylase activities > histone deacetylase (HDA8) (3)

Chromatin organisation > post-translational histone modification > histone deacetylation > HD1 histone deacetylase family > class-I histone deacetylase activities > HDA9-PWR deacetylation complex (2):
Zosma03g13910, Zosma06g22250

Chromatin organisation > post-translational histone modification > histone deacetylation > HD1 histone deacetylase family > class-I histone deacetylase activities > SNL-HDA19 histone deacetylase complex (16):
Zosma01g01880 Zosma01g06880 Zosma01g21890 Zosma02g05850 Zosma02g14480 Zosma02g19140 Zosma03g03630 Zosma03g15190 Zosma04g22960 Zosma05g00270 Zosma05g17950 Zosma05g23710 Zosma06g07280 Zosma06g10000 Zosma06g18840 Zosma06g29320

Chromatin organisation > post-translational histone modification > histone deacetylation > HD1 histone deacetylase family > class-I histone deacetylase activities > histone deacetylase (HDA8) (3):
- Zosma01g01880
- Zosma06g10000
- Zosma06g18840
